Organism: Durio zibethinus
Source: MapMan bin assignment (PLAZA 5.0)

Genes assigned to this bin (12):
Duzib168G0664, Duzib235G1270, Duzib128G1939, Duzib187G0737, Duzib160G0277, Duzib147G1497, Duzib168G0316, Duzib187G0969, Duzib093G1683, Duzib150G0866, Duzib264G1057, Duzib192G0116

MapMan bin: Solute transport > carrier-mediated transport > TOC superfamily > transport protein (TSUP)
Identifier: 24.2.6.2
Parent bin: Solute transport > carrier-mediated transport > TOC superfamily
